Creation of C4 and C2 activators

Organism: Canis familiaris
Source: Reactome R-CFA-166786

Inferred computationally, by protein orthology, from the curated human pathway; names of forms and residue numbers follow that pathway's proteins.

References, PMID: 12396008, 6906228, 11044372, 10679061, 70787, 15199963

Part of: Initial triggering of complement
Contains the pathways:
- Classical antibody-mediated complement activation
- Lectin pathway of complement activation

Genes (sub-pathways included) (48): A0A8I3NWR3, A0A8I3P1N5, A0A8I3P2M2, A0A8I3P2N6, A0A8I3P3T7, A0A8I3P4X4, A0A8I3P4Y5, A0A8I3P6V2, A0A8I3P941, A0A8I3PD67, A0A8I3PDU9, A0A8I3PL11, A0A8I3PQA6, A0A8I3PT15, A0A8I3PTN6, A0A8I3PUA5, A0A8I3PUN5, A0A8I3PUP2, A0A8I3PUS1, A0A8I3PV91, A0A8I3PVB5, A0A8I3PVC4, A0A8I3PVG3, A0A8I3PWK4, A0A8I3PXN9, A0A8I3PXQ9, A0A8I3PYF1, A0A8I3Q5E2, A0A8I3QCV8, A0A8I3QD99, A0A8I3QE86, A0A8I3QF04, A0A8I3S0G9, A0A8I3S0K3, A0A8I3S6H5, A0A8I3S9C3, A0A8I3SAS3, A0A8I3SAS7, C1QA, C1QB, C1QC, C1R, C1S, COLEC10, CRP, FCN2, MASP1, MASP2